RNA processing > RNA modification > tRNA methylation > TRM9-TRM112 tRNA uridine-methyltransferase complex
Eucalyptus grandis, MapMan bin assignment (PLAZA 5.0)

Identifier: 16.5.7.4
Parent bin: RNA processing > RNA modification > tRNA methylation
Child terms with annotated genes: RNA processing > RNA modification > tRNA methylation > TRM9-TRM112 tRNA uridine-methyltransferase complex > component TRM9 (1); RNA processing > RNA modification > tRNA methylation > TRM9-TRM112 tRNA uridine-methyltransferase complex > component TRM112 (1)

RNA processing > RNA modification > tRNA methylation > TRM9-TRM112 tRNA uridine-methyltransferase complex > component TRM9 (1):
- LOC104456636 (tRNA (carboxymethyluridine(34)-5-O)-methyltransferase)

RNA processing > RNA modification > tRNA methylation > TRM9-TRM112 tRNA uridine-methyltransferase complex > component TRM112 (1):
- LOC104441306 (multifunctional methyltransferase subunit TRM112 homolog A)
